Organism: Bos taurus

Transport:
L-Amino acid: Cytosol => Extracellular Space; Sodium: Cytosol => Extracellular Space; transporter in Cell Membrane

Function:
Functions as a sodium-dependent amino acid transporter. Mediates the saturable, pH-sensitive and electrogenic cotransport of neutral amino acids and sodium ions with a stoichiometry of 1:1. May function in the transport of amino acids at the blood-brain barrier and in the supply of maternal nutrients to the fetus through the placenta (By similarity).

Enzyme or complex: Sodium-coupled neutral amino acid transporter 4 (Sodium-coupled neutral amino acid transporter 2, SLC38A2, UniProt Q95M41)